arachidonate biosynthesis IV (8-detaturase, lower eukaryotes)

Organism: Eucalyptus grandis
Source: EgrandisCyc enzyme list, placed on PMN pathways by enzyme name (computationally predicted pathway/genome database)

Identifier: PWY-7601
Pathway class: Arachidonate Biosynthesis
Evidence in the reference record: computational

Summary (from the reference record of this pathway):
Summary from MetaCyc:

General Background

Long-chain polyunsaturated fatty acids (PUFAs) are fatty acid that have 13 or more carbon atoms and contain more than one double bond in their backbone. Mammals require PUFAs, and most can convert certain PUFAs to other forms, but all mammals depend on certain PUFAs in their diet. Those are called essential fatty acids, and are classified as either ω3 or ω6 fatty acids, depending on the distance of the last double bond from the end of the molecule.

PUFAs are not commonly found in higher plants, which typically produce saturated and mono-unsaturated long chain fatty acids as common constituents of their lipids. They are produced by many algae, lower ukaryotes, mosses and ferns, where they are found in all major glycerol lipids and represent major constituents of membranes [PMID 16728405]. They are also produced by some marine bacteria that are adapted to cold temperatures and high pressure.

Arachidonate (arachidonic acid) is a polyunsaturated ω-6 fatty acid with a 20-carbon chain and four cis-double bonds. It is produced de novo at high levels by mosses, by some lower eukaryotes (e.g. Euglena), and by some marine bacteria adapted to low temperatures and high pressures.

About this Pathway

The most common arachidonate synthesis pathway is the 6-desaturase/Δ6-elongase pathway, in which linoleate is first desaturated by a 6-desaturase to yield γ-linolenate, followed by a Δ6-elongation to produce di-homo-γ-linolenate and a second desaturation by a 5-desaturase to form arachidonate (see for example arachidonate biosynthesis I (6-desaturase, lower eukaryotes)). However, some of the organisms that produce arachidonate lack a 6-desaturase and utilize an alternative pathway that includes a Δ9 elongase and an 8-desaturase, as described in this pathway [PMID 10328826].

The Δ8 pathway has been described in the ciliated protozoan Tetrahymena pyriformis [PMID 5961271], in the soil amoebae Acanthamoeba sp. [PMID 4309952], in euglenoid species [PMID 14216427] and in the microalga Rebecca salina [PMID 17291553]. Interestingly, it has also been described in rat and human testis ([PMID 588579, 459715], but not in healthy breast tissue or brain.

See also icosapentaenoate biosynthesis V (8-desaturase, lower eukaryotes).

Reaction steps:
1. malonyl-CoA + linoleoyl-CoA + H+ => (11Z,14Z)-3-oxoicosadienoyl-CoA + CO2 + coenzyme A (EC 2.3.1.199; RXN-16094)
   enzyme: (11Z,14Z)-3-oxoicosadienoyl-CoA synthase, encoded by Eucgr.H01922
2. (11Z,14Z)-3-oxoicosadienoyl-CoA + NADPH + H+ => (3R)-hydroxy-(11Z,14Z)-icosa-11,14-dienoyl-CoA + NADP+ (EC 1.1.1.330; RXN-16095)
   no enzyme is linked to this step in the database
3. (3R)-hydroxy-(11Z,14Z)-icosa-11,14-dienoyl-CoA => (2E, 11Z,14Z)-icosa-2,11,14-trienoyl-CoA + H2O (EC 4.2.1.134; RXN-16096)
   no enzyme is linked to this step in the database
4. (2E, 11Z,14Z)-icosa-2,11,14-trienoyl-CoA + NADPH + H+ => (11Z,14Z)-icosa-11,14-dienoyl-CoA + NADP+ (EC 1.3.1.93; RXN-16097)
   no enzyme is linked to this step in the database
5. (11Z,14Z)-icosa-11,14-dienoyl-CoA + a glycerolipid => a [glycerolipid]-(11Z,14Z)-icosa-11,14-dienoate + coenzyme A (EC 2.3.1; RXN-16098)
   no enzyme is linked to this step in the database
6. a [glycerolipid]-(11Z,14Z)-icosa-11,14-dienoate + dioxygen + 2 ferrocytochrome b5 + 2 H+ => a [glycerolipid]-di-homo-γ-linolenate + 2 H2O + 2 ferricytochrome b5 (EC 1.14.19.4; RXN-16099)
   enzyme: icosadienoyl-lipid 8-desaturase, encoded by Eucgr.C00655
7. a [glycerolipid]-di-homo-γ-linolenate + 2 ferrocytochrome b5 + dioxygen + 2 H+ => a [glycerolipid]-arachidonate + 2 ferricytochrome b5 + 2 H2O (EC 1.14.19.30; RXN-8346)
   no enzyme is linked to this step in the database

Genes (2): Eucgr.H01922, Eucgr.C00655
